UDP-N-acetyl-alpha-D-glucosamine biosynthesis in Ferrovibrio terrae

Class: Nucleotide-sugar biosynthesis. Proteins placed by automatic annotation (unreviewed entries).

Sub-pathway: UDP-N-acetyl-alpha-D-glucosamine from N-acetyl-alpha-D-glucosamine 1-phosphate
Step 1 of 1: UDP-N-acetylglucosamine diphosphorylase (EC 2.7.7.23); glucosamine-1-phosphate N-acetyltransferase (EC 2.3.1.157). Genes: glmU (FNB15_19050, A0A516H654)
  N-acetyl-alpha-D-glucosamine 1-phosphate + UTP + H(+) = UDP-N-acetyl-alpha-D-glucosamine + diphosphate [RHEA:13509]
  alpha-D-glucosamine 1-phosphate + acetyl-CoA = N-acetyl-alpha-D-glucosamine 1-phosphate + CoA + H(+) [RHEA:13725]
